Pyruvate fermentation to lactate in Azospirillum ramasamyi

Class: Fermentation. Proteins placed by automatic annotation (unreviewed entries).

Sub-pathway: (S)-lactate from pyruvate
Step 1 of 1: L-lactate dehydrogenase (EC 1.1.1.27). Genes: ldh (DM194_11345, A0A2U9SA40)
  (S)-lactate + NAD(+) = pyruvate + NADH + H(+) [RHEA:23444]
